One subsystem of EMBL GEMs Agromyces cerinus subsp cerinus DSM 8595, a genome-scale metabolic model of Agromyces cerinus subsp cerinus DSM 8595: 4 reactions and 3 genes.
The model file names no subsystems; reactions are grouped by the subsystem or pathway that their identifiers have in BiGG, VMH, KEGG or MetaCyc, so a group may be only a fragment of its pathway.

reaction | equation | compartment | EC | gene rule | PMID
Glycine C acetyltransferase  irreversible | L-2-Amino-3-oxobutanoate + CoA → Acetyl-CoA + Glycine | cytosol | 2.3.1.37 | WP_074260584.1 | -
HSDx | L-Homoserine + NAD+ ⇌ L-Aspartate 4-semialdehyde + H+ + NADH | cytosol | 1.1.1.3 | WP_074261277.1 | -
L-allo-Threonine Aldolase | L-Allo-threonine → Acetaldehyde + Glycine | cytosol | 4.1.2.5 | WP_074259543.1 | -
Threonine aldolase | L-Threonine → Acetaldehyde + Glycine | cytosol | 4.1.2.5 | WP_074259543.1 | -

Subsystem: Glycine, serine, alanine, and threonine metabolism